# Fructose and mannose metabolism - Candidatus Andeanibacterium colombiense
KEGG pathway acob00051
Organism: Candidatus Andeanibacterium colombiense (Prokaryotes > Bacteria > Alphaproteobacteria > Andeanibacterium)
The steps and any description are KEGG's general ones. This genome's genes are matched to them by orthology.
Class: Metabolism > Carbohydrate metabolism

GDP-Man biosynthesis, Fru-6P => GDP-Man (module M01000, complete in this genome)
Step 1: D-Fructose 6-phosphate <=> D-Mannose 6-phosphate. D-Mannose 6-phosphate <=> D-Fructose 6-phosphate (R00772, EC 5.3.1.8). Catalysed by mannose-6-phosphate isomerase: P0Y56_12690; mannose-1-phosphate guanylyltransferase / mannose-6-phosphate isomerase: P0Y56_12685.
Step 2: D-Mannose 6-phosphate <=> D-Mannose 1-phosphate (R01818, EC 5.4.2.8). Catalysed by phosphomannomutase: P0Y56_11180.
Step 3: D-Mannose 1-phosphate => GDP-mannose. GTP + D-Mannose 1-phosphate <=> Diphosphate + GDP-mannose (R00885, EC 2.7.7.13). Catalysed by mannose-1-phosphate guanylyltransferase / mannose-6-phosphate isomerase: P0Y56_12685.

Further reactions
D-Fructose => D-Fructose 6-phosphate. ATP + D-Fructose <=> ADP + D-Fructose 6-phosphate (R00760, EC 2.7.1.4). Catalysed by fructokinase: P0Y56_14990.
D-Fructose 1,6-bisphosphate => D-Fructose 6-phosphate. D-Fructose 1,6-bisphosphate + H2O <=> D-Fructose 6-phosphate + Orthophosphate (R00762, EC 3.1.3.11). Catalysed by fructose-1,6-bisphosphatase II / sedoheptulose-1,7-bisphosphatase: glpX (P0Y56_11520).
D-Fructose 1,6-bisphosphate <=> D-Glyceraldehyde 3-phosphate. D-Fructose 1,6-bisphosphate <=> Glycerone phosphate + D-Glyceraldehyde 3-phosphate (R01068, EC 4.1.2.13). Catalysed by fructose-bisphosphate aldolase, class I: P0Y56_02510; fructose-bisphosphate aldolase, class II: P0Y56_05540.
D-Glyceraldehyde 3-phosphate <=> Glycerone phosphate (R01015, EC 5.3.1.1). Catalysed by triosephosphate isomerase (TIM): tpiA (P0Y56_01345).
D-Fructose 1-phosphate <=> Glycerone phosphate + D-Glyceraldehyde (R02568, EC 4.1.2.13). Catalysed by fructose-bisphosphate aldolase, class I: P0Y56_02510; fructose-bisphosphate aldolase, class II: P0Y56_05540.
D-Mannose => D-Mannose 6-phosphate. Protein N(pi)-phospho-L-histidine + D-Mannose <=> Protein histidine + D-Mannose 6-phosphate (R02630, EC 2.7.1.191). Catalysed by mannose PTS system EIIA component: P0Y56_05000.
GDP-mannose => GDP-D-mannuronate. GDP-mannose + H2O + 2 NAD+ <=> GDP-D-mannuronate + 2 NADH + 2 H+ (R00880, EC 1.1.1.132). Catalysed by GDP-mannose 6-dehydrogenase: P0Y56_12580.
D-Sorbitol <=> D-Fructose. D-Sorbitol + NAD+ <=> D-Fructose + NADH + H+ (R00875, EC 1.1.1.14). Catalysed by L-iditol 2-dehydrogenase: P0Y56_07605.
D-Allose 6-phosphate <=> D-Allulose 6-phosphate (R09030, EC 5.3.1.6). Catalysed by ribose 5-phosphate isomerase B: rpiB (P0Y56_02165).
L-Fucose => L-Fucono-1,5-lactone. L-Fucose + NAD+ <=> L-Fucono-1,5-lactone + NADH + H+ (R08926, EC 1.1.1.122). Catalysed by D-threo-aldose 1-dehydrogenase: P0Y56_09450.

Modules complete in this genome
GDP-Man biosynthesis, Fru-6P => GDP-Man (M01000)
